Lipid metabolism > lipid A biosynthesis
Panicum hallii, MapMan bin assignment (PLAZA 5.0)

Identifier: 5.6
Parent bin: Lipid metabolism
Child terms with annotated genes: Lipid metabolism > lipid A biosynthesis > UDP-N-acetylglucosamine O-acyltransferase (LpxA) (1); Lipid metabolism > lipid A biosynthesis > UDP-3-O-acyl N-acetylglucosamine deacetylase (LpxC) (3); Lipid metabolism > lipid A biosynthesis > UDP-3-O-(3-hydroxymyristoyl)glucosamine N-acyltransferase (LpxD) (1); Lipid metabolism > lipid A biosynthesis > lipid-A-disaccharide synthase (LpxB) (1); Lipid metabolism > lipid A biosynthesis > tetra-acyl-disaccharide kinase (LpxK) (1); Lipid metabolism > lipid A biosynthesis > 3-deoxy-D-manno-octulosonic acid (Kdo) transferase (KdtA) (1)

Lipid metabolism > lipid A biosynthesis > UDP-N-acetylglucosamine O-acyltransferase (LpxA) (1):
Pahal.5G177100

Lipid metabolism > lipid A biosynthesis > UDP-3-O-acyl N-acetylglucosamine deacetylase (LpxC) (3):
Pahal.9G548800 Pahal.9G548900 Pahal.9G533450

Lipid metabolism > lipid A biosynthesis > UDP-3-O-(3-hydroxymyristoyl)glucosamine N-acyltransferase (LpxD) (1):
- Pahal.2G126700

Lipid metabolism > lipid A biosynthesis > lipid-A-disaccharide synthase (LpxB) (1):
Pahal.5G156700

Lipid metabolism > lipid A biosynthesis > tetra-acyl-disaccharide kinase (LpxK) (1):
Pahal.3G483800

Lipid metabolism > lipid A biosynthesis > 3-deoxy-D-manno-octulosonic acid (Kdo) transferase (KdtA) (1):
Pahal.5G083700
